16S rRNA modification in Candidatus Methylomirabilis oxyfera

Genome GCA_000091165.1 (Other_Bacteria); 8 of 16 orthologous groups present.

- RsmA, 16S rRNA A1518 and A1519 N6-dimethyltransferase RsmA/KsgA/DIM1 (COG0030; EC 2.1.1.182): DAMO_2183 (CBE69233.1, 312 aa)
- RsmB, 16S rRNA C967 or C1407 C5-methylase, RsmB/RsmF family (COG0144; EC 2.1.1.176): DAMO_1898 (CBE68948.1, 467 aa)
- RsmD, 16S rRNA G966 N2-methylase RsmD (COG0742; EC 2.1.1.171): DAMO_1390 (CBE68450.1, 185 aa)
- RsmG, 16S rRNA G527 N7-methylase RsmG (COG0357; EC 2.1.1.170): DAMO_2953 (CBE70026.1, 249 aa)
- RmsH, 16S rRNA C1402 N4-methylase RsmH (COG0275; EC 2.1.1.199): DAMO_2307 (CBE69357.1, 301 aa)
- RimM, 16S rRNA maturation factor RimM (COG0806): DAMO_3085 (CBE70158.1, 175 aa)
- RsuA, 16S rRNA U516 or 23S rRNA U2605 pseudouridylate synthase RsuA (COG1187; EC 5.4.99.19): DAMO_1201 (CBE68261.1, 282 aa)
- YbeY, 16S rRNA maturation RNase YbeY (COG0319): DAMO_2991 (CBE70064.1, 146 aa)
Not found in this genome: RsmC (COG2813), RsmE (COG1385), RsmI (COG0313), IMP4 (COG2136), Nop10 (COG2260), Tsr3 (COG2042), GAR1 (COG3277), RlmE (COG0293)
